Gluconeogenesis in Trametes pubescens

Class: Carbohydrate biosynthesis. Proteins placed by automatic annotation (unreviewed entries).

Member: triose-phosphate isomerase (EC 5.3.1.1). Genes: TRAPUB_9998 (A0A1M2W0U3)
  D-glyceraldehyde 3-phosphate = dihydroxyacetone phosphate [RHEA:18585]
Member: phosphoenolpyruvate carboxykinase (ATP) (EC 4.1.1.49). Genes: TRAPUB_10696 (A0A1M2VYT2)
  oxaloacetate + ATP = phosphoenolpyruvate + ADP + CO2 [RHEA:18617]
Member: pyruvate carboxylase (EC 6.4.1.1). Genes: TRAPUB_13676 (A0A1M2VQG0)
  hydrogencarbonate + pyruvate + ATP = oxaloacetate + ADP + phosphate + H(+) [RHEA:20844]
